Organism: Streptomyces gilvosporeus. Proteins placed by automatic annotation (unreviewed entries).

Sub-pathway: sn-glycerol 3-phosphate from glycerol
Step 1 of 1: glycerol kinase (EC 2.7.1.30). Genes: glpK (B1H19_04615, A0A1V0TKX4), glpK (B1H19_07775, A0A1V0TME5), glpK (B1H19_10245, A0A1V0TNM5)
  glycerol + ATP = sn-glycerol 3-phosphate + ADP + H(+) [RHEA:21644]

Pathway: glycerol degradation via glycerol kinase pathway (polyol metabolism) in Streptomyces gilvosporeus.
